# RNA biosynthesis > RNA polymerase II-dependent transcription > transcription co-activation > TFIId complex > component TAF14

Organism: Zea mays
Source: MapMan bin assignment (PLAZA 5.0)

Genes assigned to this bin (1):
- LOC100273936 (uncharacterized LOC100273936)

Identifier: 15.3.4.2.9
Parent bin: RNA biosynthesis > RNA polymerase II-dependent transcription > transcription co-activation > TFIId complex
